Inositol phosphate metabolism - Culicoides brevitarsis
KEGG pathway cbri00562
Organism: Culicoides brevitarsis (Eukaryotes > Animals > Insects > Diptera)
Projected from a reference pathway through KEGG orthologs, so not all of it need apply to this organism.
Class: Metabolism > Carbohydrate metabolism

Inositol phosphate metabolism, PI=> PIP2 => Ins(1,4,5)P3 => Ins(1,3,4,5)P4 (module M00130, complete in this genome):
1) 1-Phosphatidyl-D-myo-inositol => 1-Phosphatidyl-1D-myo-inositol 4-phosphate. ATP + 1-Phosphatidyl-D-myo-inositol <=> ADP + 1-Phosphatidyl-1D-myo-inositol 4-phosphate (R03361, EC 2.7.1.67). Catalysed by phosphatidylinositol 4-kinase A: Pi4KIIIalpha (134836952); phosphatidylinositol 4-kinase type 2: Pi4KIIalpha (134828762); phosphatidylinositol 4-kinase B: fwd (134832644).
2) 1-Phosphatidyl-1D-myo-inositol 4-phosphate => 1-Phosphatidyl-D-myo-inositol 4,5-bisphosphate. ATP + 1-Phosphatidyl-1D-myo-inositol 4-phosphate <=> ADP + 1-Phosphatidyl-D-myo-inositol 4,5-bisphosphate (R03469, EC 2.7.1.68). Catalysed by 1-phosphatidylinositol-4-phosphate 5-kinase: PIP5K59B (134829590), PIP4K (134835942).
3) 1-Phosphatidyl-D-myo-inositol 4,5-bisphosphate => D-myo-Inositol 1,4,5-trisphosphate. 1-Phosphatidyl-D-myo-inositol 4,5-bisphosphate + H2O <=> D-myo-Inositol 1,4,5-trisphosphate + 1,2-Diacyl-sn-glycerol (R03435, EC 3.1.4.11). Catalysed by phosphatidylinositol phospholipase C, gamma-1: sl (134827521); phosphatidylinositol phospholipase C, beta: Plc21C (134832905), norpA (134833227); phosphatidylinositol phospholipase C, epsilon: 134836750.
4) D-myo-Inositol 1,4,5-trisphosphate => 1D-myo-Inositol 1,3,4,5-tetrakisphosphate. ATP + D-myo-Inositol 1,4,5-trisphosphate <=> ADP + 1D-myo-Inositol 1,3,4,5-tetrakisphosphate (R03433, EC 2.7.1.127). Catalysed by 1D-myo-inositol-triphosphate 3-kinase: IP3K1 (134829865).

Inositol phosphate metabolism, Ins(1,3,4,5)P4 => Ins(1,3,4)P3 => myo-inositol (module M00131, complete in this genome):
1) 1D-myo-Inositol 1,3,4,5-tetrakisphosphate => 1D-myo-Inositol 1,3,4-trisphosphate. 1D-myo-Inositol 1,3,4,5-tetrakisphosphate + H2O <=> 1D-myo-Inositol 1,3,4-trisphosphate + Orthophosphate (R03430, EC 3.1.3.56). Catalysed by inositol polyphosphate 5-phosphatase INPP5A: 5PtaseI (134833062); inositol polyphosphate 5-phosphatase INPP5J/K: 134830453.
2) 1D-myo-Inositol 1,3,4-trisphosphate => D-myo-Inositol 3,4-bisphosphate. 1D-myo-Inositol 1,3,4-trisphosphate + H2O <=> D-myo-Inositol 3,4-bisphosphate + Orthophosphate (R03427, EC 3.1.3.57). Catalysed by inositol polyphosphate 1-phosphatase: Ipp (134834735).
3) D-myo-Inositol 3,4-bisphosphate => 1D-myo-Inositol 3-phosphate. D-myo-Inositol 3,4-bisphosphate + H2O <=> 1D-myo-Inositol 3-phosphate + Orthophosphate (R04372, EC 3.1.3.66). Catalysed by inositol polyphosphate-4-phosphatase: 134838388.
4) 1D-myo-Inositol 3-phosphate => myo-Inositol. 1D-myo-Inositol 3-phosphate + H2O <=> myo-Inositol + Orthophosphate (R01187, EC 3.1.3.25). Catalysed by myo-inositol-1(or 4)-monophosphatase: 134827428, 134827429, 134831645.

Inositol phosphate metabolism, Ins(1,3,4)P3 => phytate (module M00132, partly present):
1) 1D-myo-Inositol 1,3,4-trisphosphate => 1D-myo-Inositol 1,3,4,6-tetrakisphosphate. Reaction R03429. No gene is listed for this step.
2) 1D-myo-Inositol 1,3,4,6-tetrakisphosphate => 1D-myo-Inositol 1,3,4,5,6-pentakisphosphate. ATP + 1D-myo-Inositol 1,3,4,6-tetrakisphosphate <=> ADP + 1D-myo-Inositol 1,3,4,5,6-pentakisphosphate (R03478, EC 2.7.1.140). Catalysed by inositol-polyphosphate multikinase: Ipk2 (134834174).
3) 1D-myo-Inositol 1,3,4,5,6-pentakisphosphate => Phytic acid. Phytic acid + ADP <=> 1D-myo-Inositol 1,3,4,5,6-pentakisphosphate + ATP (R05202, EC 2.7.1.158). Catalysed by inositol-pentakisphosphate 2-kinase: Ipk1 (134832486).

Further reactions:
  1-Phosphatidyl-D-myo-inositol => Inositol 1-phosphate. 1-Phosphatidyl-D-myo-inositol + H2O <=> Inositol 1-phosphate + 1,2-Diacyl-sn-glycerol (R03332, EC 3.1.4.11). Catalysed by phosphatidylinositol phospholipase C, gamma-1: sl; phosphatidylinositol phospholipase C, beta: Plc21C, norpA; phosphatidylinositol phospholipase C, epsilon: 134836750.
  Inositol 1-phosphate => myo-Inositol. Inositol 1-phosphate + H2O <=> myo-Inositol + Orthophosphate (R01185, EC 3.1.3.25). Catalysed by myo-inositol-1(or 4)-monophosphatase: 134827428, 134827429, 134831645.
  3-Oxopropanoate => Acetyl-CoA. 3-Oxopropanoate + CoA + NAD+ <=> Acetyl-CoA + CO2 + NADH + H+ (R00705, EC 1.2.1.18, 1.2.1.27). Catalysed by malonate-semialdehyde dehydrogenase (acetylating) / methylmalonate-semialdehyde dehydrogenase: 134837739.
  3-Oxopropanoate => Acetyl-CoA. 3-Oxopropanoate + CoA + NADP+ <=> Acetyl-CoA + CO2 + NADPH + H+ (R00706, EC 1.2.1.18). Catalysed by malonate-semialdehyde dehydrogenase (acetylating) / methylmalonate-semialdehyde dehydrogenase: 134837739.
  Glycerone phosphate => D-Glyceraldehyde 3-phosphate. D-Glyceraldehyde 3-phosphate <=> Glycerone phosphate (R01015, EC 5.3.1.1). Catalysed by triosephosphate isomerase (TIM): Tpi (134835978).
  myo-Inositol => D-Glucuronate. myo-Inositol + Oxygen <=> D-Glucuronate + H2O (R01184, EC 1.13.99.1). Catalysed by inositol oxygenase: 134828506.
  myo-Inositol => 1-Phosphatidyl-D-myo-inositol. CDP-diacylglycerol + myo-Inositol <=> CMP + 1-Phosphatidyl-D-myo-inositol (R01802, EC 2.7.8.11). Catalysed by CDP-diacylglycerol--inositol 3-phosphatidyltransferase: Pis (134837129).
  1-Phosphatidyl-D-myo-inositol => 1-Phosphatidyl-1D-myo-inositol 3-phosphate. ATP + 1-Phosphatidyl-D-myo-inositol <=> ADP + 1-Phosphatidyl-1D-myo-inositol 3-phosphate (R03362, EC 2.7.1.137, 2.7.1.154). Catalysed by phosphatidylinositol 3-kinase: Pi3K59F (134831139); phosphatidylinositol-4-phosphate 3-kinase: Pi3K68D (134833981).
  1-Phosphatidyl-1D-myo-inositol 3-phosphate => 1-Phosphatidyl-D-myo-inositol. 1-Phosphatidyl-1D-myo-inositol 3-phosphate + H2O <=> 1-Phosphatidyl-D-myo-inositol + Orthophosphate (R03363, EC 3.1.3.67). Catalysed by phosphatidylinositol-3,4,5-trisphosphate 3-phosphatase and dual-specificity protein phosphatase PTEN: Pten (134829691).
  Phosphatidylinositol-3,4,5-trisphosphate => 1-Phosphatidyl-D-myo-inositol 4,5-bisphosphate. Phosphatidylinositol-3,4,5-trisphosphate + H2O <=> 1-Phosphatidyl-D-myo-inositol 4,5-bisphosphate + Orthophosphate (R04513, EC 3.1.3.67). Catalysed by phosphatidylinositol-3,4,5-trisphosphate 3-phosphatase and dual-specificity protein phosphatase PTEN: Pten.
  1-Phosphatidyl-D-myo-inositol 4,5-bisphosphate => 1-Phosphatidyl-1D-myo-inositol 4-phosphate. 1-Phosphatidyl-D-myo-inositol 4,5-bisphosphate + H2O <=> 1-Phosphatidyl-1D-myo-inositol 4-phosphate + Orthophosphate (R04404, EC 3.1.3.36). Catalysed by inositol polyphosphate 5-phosphatase INPP5B/F: Ocrl (134834664), 134837366; inositol polyphosphate 5-phosphatase INPP5E: INPP5E (134834568); synaptojanin: Synj (134830748).
  1-Phosphatidyl-1D-myo-inositol 4-phosphate => 1-Phosphatidyl-1D-myo-inositol 3,4-bisphosphate. ATP + 1-Phosphatidyl-1D-myo-inositol 4-phosphate <=> ADP + 1-Phosphatidyl-1D-myo-inositol 3,4-bisphosphate (R05795, EC 2.7.1.154). Catalysed by phosphatidylinositol-4-phosphate 3-kinase: Pi3K68D.
  1-Phosphatidyl-1D-myo-inositol 3,4-bisphosphate => 1-Phosphatidyl-1D-myo-inositol 3-phosphate. 1-Phosphatidyl-1D-myo-inositol 3,4-bisphosphate + H2O <=> 1-Phosphatidyl-1D-myo-inositol 3-phosphate + Orthophosphate (R07299, EC 3.1.3.66). Catalysed by inositol polyphosphate-4-phosphatase: 134838388.
  1-Phosphatidyl-1D-myo-inositol 3-phosphate => 1-Phosphatidyl-1D-myo-inositol 3,5-bisphosphate. ATP + 1-Phosphatidyl-1D-myo-inositol 3-phosphate <=> ADP + 1-Phosphatidyl-1D-myo-inositol 3,5-bisphosphate (R05802, EC 2.7.1.150). Catalysed by 1-phosphatidylinositol-3-phosphate 5-kinase: fab1 (134832603).
  1-Phosphatidyl-1D-myo-inositol 3,5-bisphosphate => 1-Phosphatidyl-1D-myo-inositol 5-phosphate. 1-Phosphatidyl-1D-myo-inositol 3,5-bisphosphate + H2O <=> 1-Phosphatidyl-1D-myo-inositol 5-phosphate + Orthophosphate (R10928, EC 3.1.3.95). Catalysed by myotubularin-related protein 1/2: mtm (134829603); myotubularin-related protein 6/7/8: Mtmr6 (134830376); myotubularin-related protein 14: EDTP (134830777).
  1-Phosphatidyl-D-myo-inositol 4,5-bisphosphate => Phosphatidylinositol-3,4,5-trisphosphate. ATP + 1-Phosphatidyl-D-myo-inositol 4,5-bisphosphate <=> ADP + Phosphatidylinositol-3,4,5-trisphosphate (R04545, EC 2.7.1.153). Catalysed by phosphatidylinositol-4,5-bisphosphate 3-kinase catalytic subunit alpha/beta/delta: Pi3K92E (134837026).
  Phosphatidylinositol-3,4,5-trisphosphate => 1-Phosphatidyl-1D-myo-inositol 3,4-bisphosphate. Phosphatidylinositol-3,4,5-trisphosphate + H2O <=> 1-Phosphatidyl-1D-myo-inositol 3,4-bisphosphate + Orthophosphate (R09827, EC 3.1.3.36). Catalysed by inositol polyphosphate 5-phosphatase INPP5B/F: Ocrl, 134837366; inositol polyphosphate 5-phosphatase INPP5E: INPP5E; synaptojanin: Synj.
  1-Phosphatidyl-1D-myo-inositol 3,5-bisphosphate => 1-Phosphatidyl-1D-myo-inositol 3-phosphate. 1-Phosphatidyl-1D-myo-inositol 3,5-bisphosphate + H2O <=> 1-Phosphatidyl-1D-myo-inositol 3-phosphate + Orthophosphate (R12124, EC 3.1.3.-). Catalysed by phosphatidylinositol 3,5-bisphosphate 5-phosphatase: FIG4 (134833942).
  1-Phosphatidyl-1D-myo-inositol 4-phosphate => 1-Phosphatidyl-D-myo-inositol. 1-Phosphatidyl-1D-myo-inositol 4-phosphate + H2O <=> 1-Phosphatidyl-D-myo-inositol + Orthophosphate (R11680, EC 3.1.3.-). Catalysed by phosphatidylinositol 4-phosphatase: Sac1 (134831823); phosphatidylinositol 4-phosphatase: sp3 (134833474).
  D-myo-Inositol 1,4,5-trisphosphate => 1D-myo-Inositol 1,4-bisphosphate. D-myo-Inositol 1,4,5-trisphosphate + H2O <=> 1D-myo-Inositol 1,4-bisphosphate + Orthophosphate (R03394, EC 3.1.3.56). Catalysed by inositol polyphosphate 5-phosphatase INPP5A: 5PtaseI; inositol polyphosphate 5-phosphatase INPP5J/K: 134830453.
  1D-myo-Inositol 1,4-bisphosphate => myo-Inositol 4-phosphate. 1D-myo-Inositol 1,4-bisphosphate + H2O <=> myo-Inositol 4-phosphate + Orthophosphate (R03393, EC 3.1.3.57). Catalysed by inositol polyphosphate 1-phosphatase: Ipp.
  myo-Inositol 4-phosphate => myo-Inositol. myo-Inositol 4-phosphate + H2O <=> myo-Inositol + Orthophosphate (R01186, EC 3.1.3.25). Catalysed by myo-inositol-1(or 4)-monophosphatase: 134827428, 134827429, 134831645.
  D-myo-Inositol 1,4,5-trisphosphate => 1D-myo-Inositol 1,4,5,6-tetrakisphosphate. ATP + D-myo-Inositol 1,4,5-trisphosphate <=> ADP + 1D-myo-Inositol 1,4,5,6-tetrakisphosphate (R05800, EC 2.7.1.151). Catalysed by inositol-polyphosphate multikinase: Ipk2.
  1D-myo-Inositol 1,4,5,6-tetrakisphosphate => 1D-myo-Inositol 1,3,4,5,6-pentakisphosphate. ATP + 1D-myo-Inositol 1,4,5,6-tetrakisphosphate <=> ADP + 1D-myo-Inositol 1,3,4,5,6-pentakisphosphate (R05801, EC 2.7.1.151). Catalysed by inositol-polyphosphate multikinase: Ipk2.
  1D-myo-Inositol 1,3,4,5-tetrakisphosphate => D-myo-Inositol 1,4,5-trisphosphate. 1D-myo-Inositol 1,3,4,5-tetrakisphosphate + H2O <=> D-myo-Inositol 1,4,5-trisphosphate + Orthophosphate (R03434, EC 3.1.3.62). Catalysed by multiple inositol-polyphosphate phosphatase / 2,3-bisphosphoglycerate 3-phosphatase: 134829706.
  Phytic acid => 1-Diphosinositol pentakisphosphate. ATP + Phytic acid <=> ADP + 1-Diphosinositol pentakisphosphate (R05799, EC 2.7.4.24). Catalysed by inositol-hexakisphosphate/diphosphoinositol-pentakisphosphate 1-kinase: l(1)G0196 (134835614).
  1-Diphosinositol pentakisphosphate => 1D-myo-Inositol 1,5-bis(diphosphate) 2,3,4,6-tetrakisphosphate. ATP + 1-Diphosinositol pentakisphosphate <=> ADP + 1D-myo-Inositol 1,5-bis(diphosphate) 2,3,4,6-tetrakisphosphate (R10548, EC 2.7.4.21). Catalysed by inositol-hexakisphosphate 5-kinase: Ip6k (134836987).
  Phytic acid => 5-PP-InsP5. ATP + Phytic acid <=> ADP + 5-PP-InsP5 (R09087, EC 2.7.4.21). Catalysed by inositol-hexakisphosphate 5-kinase: Ip6k.
  5-PP-InsP5 => 1D-myo-Inositol 1,5-bis(diphosphate) 2,3,4,6-tetrakisphosphate. ATP + 5-PP-InsP5 <=> ADP + 1D-myo-Inositol 1,5-bis(diphosphate) 2,3,4,6-tetrakisphosphate (R08964, EC 2.7.4.24). Catalysed by inositol-hexakisphosphate/diphosphoinositol-pentakisphosphate 1-kinase: l(1)G0196.
  D-Glucose 6-phosphate <=> 1D-myo-Inositol 3-phosphate (R07324, EC 5.5.1.4). Catalysed by myo-inositol-1-phosphate synthase: Inos (134833443).

Modules complete in this genome:
  Inositol phosphate metabolism, PI=> PIP2 => Ins(1,4,5)P3 => Ins(1,3,4,5)P4 (M00130)
  Inositol phosphate metabolism, Ins(1,3,4,5)P4 => Ins(1,3,4)P3 => myo-inositol (M00131)
